Pathway: Butanoate metabolism - Methanosarcina thermophila TM-1
KEGG pathway mthr00650
Organism: Methanosarcina thermophila TM-1 (Prokaryotes > Archaea > Methanobacteriota > Methanosarcina)
Projected from a reference pathway through KEGG orthologs, so not all of it need apply to this organism.
Class: Metabolism > Carbohydrate metabolism

[GABA (gamma-Aminobutyrate) shunt (module M00027, partly present)]
Step 1: L-Glutamate => 4-Aminobutanoate. Reaction R00261. No gene is listed for this step.
Step 2: 4-Aminobutanoate <=> Succinate semialdehyde. 4-Aminobutanoate + 2-Oxoglutarate <=> Succinate semialdehyde + L-Glutamate (R01648, EC 2.6.1.19). Catalysed by 4-aminobutyrate aminotransferase: MSTHT_0382.
Step 3: Succinate semialdehyde => Succinate. Succinate semialdehyde + NAD+ + H2O <=> Succinate + NADH + H+ (R00713, EC 1.2.1.16). Catalysed by succinate-semialdehyde dehydrogenase / glutarate-semialdehyde dehydrogenase: MSTHT_2255, MSTHT_0860, MSTHT_2517. Alternatively: Succinate semialdehyde + NADP+ + H2O <=> Succinate + NADPH + H+ (R00714, EC 1.2.1.16, 1.2.1.79). Catalysed by succinate-semialdehyde dehydrogenase / glutarate-semialdehyde dehydrogenase: MSTHT_2255, MSTHT_0860, MSTHT_2517.

[Further reactions]
- Acetyl-CoA <=> Acetoacetyl-CoA. 2 Acetyl-CoA <=> CoA + Acetoacetyl-CoA (R00238, EC 2.3.1.9). Catalysed by acetyl-CoA C-acetyltransferase: MSTHT_1490.
- Acetoacetyl-CoA + Acetyl-CoA => (S)-3-Hydroxy-3-methylglutaryl-CoA. (S)-3-Hydroxy-3-methylglutaryl-CoA + CoA <=> Acetyl-CoA + H2O + Acetoacetyl-CoA (R01978, EC 2.3.3.10). Catalysed by hydroxymethylglutaryl-CoA synthase: MSTHT_1491.
- Acetone <=> Propan-2-ol. Acetone + NADPH + H+ <=> Propan-2-ol + NADP+ (R01550, EC 1.1.1.80). Catalysed by isopropanol dehydrogenase (NADP+): MSTHT_0422.
- Succinate <=> Fumarate. Quinone + Succinate <=> Hydroquinone + Fumarate (R02164, EC 1.3.5.1). Catalysed by succinate dehydrogenase flavoprotein subunit: MSTHT_0862; succinate dehydrogenase iron-sulfur subunit: MSTHT_0863.
- (R)-Malate <=> Pyruvate. (R)-Malate + NAD+ <=> Pyruvate + CO2 + NADH + H+ (R00215, EC 1.1.1.83). Catalysed by tartrate dehydrogenase/decarboxylase / D-malate dehydrogenase: MSTHT_1982.
- Pyruvate => (S)-2-Acetolactate. (S)-2-Acetolactate + CO2 <=> 2 Pyruvate (R00226, EC 2.2.1.6). Catalysed by acetolactate synthase I/II/III large subunit: MSTHT_0861, MSTHT_2352; acetolactate synthase I/III small subunit: MSTHT_2353.
- Pyruvate => Acetyl-CoA. 2 Reduced ferredoxin + Acetyl-CoA + CO2 + 2 H+ <=> 2 Oxidized ferredoxin + Pyruvate + CoA (R01196, EC 1.2.7.1, 1.2.7.11). Catalysed by pyruvate ferredoxin oxidoreductase alpha subunit: MSTHT_1843; pyruvate ferredoxin oxidoreductase beta subunit: MSTHT_0761, MSTHT_1842; pyruvate ferredoxin oxidoreductase delta subunit: MSTHT_1844; pyruvate ferredoxin oxidoreductase gamma subunit: MSTHT_1845; 2-oxoglutarate/2-oxoacid ferredoxin oxidoreductase subunit alpha: MSTHT_2526; 2-oxoglutarate/2-oxoacid ferredoxin oxidoreductase subunit beta: MSTHT_2525.

[Compounds on the reference map, across all species]
Pyruvate; Acetyl-CoA; L-Glutamate; 2-Oxoglutarate; Succinate; Succinyl-CoA; Fumarate; Methanol; Butanoyl-CoA; Acetoacetate; Acetone; Succinate semialdehyde; Butanoic acid; Acetoacetyl-CoA; 4-Aminobutanoate; (S)-3-Hydroxy-3-methylglutaryl-CoA; (R)-Malate; Diacetyl; (R)-Acetoin; Crotonoyl-CoA; 4-Hydroxybutanoic acid; (R)-3-Hydroxybutanoate; (S)-3-Hydroxybutanoyl-CoA; Maleic acid; Butanal; (S)-Acetoin; Propan-2-ol; Vinylacetyl-CoA; Glutaconyl-1-CoA; Butanoylphosphate; 2-Hydroxyglutarate; (R,R)-Butane-2,3-diol; (S,S)-Butane-2,3-diol; 2-Hydroxyglutaryl-CoA; (R)-3-Hydroxybutanoyl-CoA; (R)-3-((R)-3-Hydroxybutanoyloxy)butanoate; (S)-2-Acetolactate; 1-Butanol; Poly-beta-hydroxybutyrate; 3-Butynoate; 3-Butyn-1-al; 3-Butyn-1-ol; 4-Hydroxybutyryl-CoA; Methyl acetate; meso-2,3-Butanediol; Propane; Butane

[Related pathways]
- Glycolysis / Gluconeogenesis; Citrate cycle (TCA cycle); Alanine, aspartate and glutamate metabolism; Arginine and proline metabolism; Pyruvate metabolism; Vitamin B6 metabolism
